Gluconeogenesis in Microbacterium oryzae

Class: Carbohydrate biosynthesis. Proteins placed by automatic annotation (unreviewed entries).

Member: phosphoenolpyruvate carboxykinase (GTP) (EC 4.1.1.32). Genes: pckG (D7D94_13290, A0A6I6DU42)
  oxaloacetate + GTP = phosphoenolpyruvate + GDP + CO2 [RHEA:10388]
Member: fructose-bisphosphatase (EC 3.1.3.11). Genes: glpX (D7D94_01320, A0A6I6E584)
  beta-D-fructose 1,6-bisphosphate + H2O = beta-D-fructose 6-phosphate + phosphate [RHEA:11064]
Member: glucose-6-phosphate isomerase (EC 5.3.1.9). Genes: pgi (D7D94_05825, A0A6I6E389)
  alpha-D-glucose 6-phosphate = beta-D-fructose 6-phosphate [RHEA:11816]
Member: triose-phosphate isomerase (EC 5.3.1.1). Genes: tpiA (D7D94_05110, A0A6I6E3U3)
  D-glyceraldehyde 3-phosphate = dihydroxyacetone phosphate [RHEA:18585]
Member: pyruvate carboxylase (EC 6.4.1.1). Genes: D7D94_05650 (A0A6I6E365)
  hydrogencarbonate + pyruvate + ATP = oxaloacetate + ADP + phosphate + H(+) [RHEA:20844]
